Biotin biosynthesis in Microbispora rosea

Class: Cofactor biosynthesis. Proteins placed by automatic annotation (unreviewed entries).

Sub-pathway: 7,8-diaminononanoate from 8-amino-7-oxononanoate (SAM route)
Step 1 of 1: adenosylmethionine--8-amino-7-oxononanoate transaminase (EC 2.6.1.62). Genes: bioA (SAMN05421833_12582, A0A1N7G1E7)
  (8S)-8-amino-7-oxononanoate + S-adenosyl-L-methionine = S-adenosyl-4-methylsulfanyl-2-oxobutanoate + (7R,8S)-7,8-diammoniononanoate [RHEA:16861]

Sub-pathway: biotin from 7,8-diaminononanoate
Step 1 of 2: dethiobiotin synthase (EC 6.3.3.3). Genes: bioD (SAMN05421833_13935, A0A1N7H879)
  (7R,8S)-7,8-diammoniononanoate + CO2 + ATP = (4R,5S)-dethiobiotin + ADP + phosphate + 3 H(+) [RHEA:15805]
Step 2 of 2: biotin synthase (EC 2.8.1.6). Genes: bioB (SAMN05421833_13936, A0A1N7H8A1)
  (4R,5S)-dethiobiotin + (sulfur carrier)-SH + 2 reduced [2Fe-2S]-[ferredoxin] + 2 S-adenosyl-L-methionine = (sulfur carrier)-H + biotin + 2 5'-deoxyadenosine + 2 L-methionine + 2 oxidized [2Fe-2S]-[ferredoxin] [RHEA:22060]
